Vitamin B2 metabolism in Helicobacter canadensis MIT 98 5491
Subsystem of AGORA2 Helicobacter canadensis MIT 98 5491, a genome-scale metabolic model of Helicobacter canadensis MIT 98 5491, version 2.01. It holds 12 reactions and 12 genes.
Reactions are grouped by the subsystem they have in other AGORA2 strains.

1. 3,4-Dihydroxy-2-butanone-4-phosphate synthase, EC 4.1.99.12
   D-ribulose 5-phosphate(2-) → 3,4-dihydroxy-2-butanone 4-phosphate + Formate + H+  (cytoplasm)
   Genes: 537970.9.1438_6.peg

2. riboflavin synthase, EC 2.5.1.9
   4-(1-D-Ribitylamino)-5-aminouracil + 3,4-dihydroxy-2-butanone 4-phosphate → 6,7-Dimethyl-8-(1-D-ribityl)lumazine + 2 H2O + phosphate  (cytoplasm)
   Genes: 537970.9.471_8.peg

3. riboflavin synthase, EC 2.5.1.9
   2 6,7-Dimethyl-8-(1-D-ribityl)lumazine → 4-(1-D-Ribitylamino)-5-aminouracil + Riboflavin  (cytoplasm)
   Genes: 537970.9.1469_10.peg

4. Riboflavin Kinase, EC 2.7.1.26
   ATP + Riboflavin → ADP + FMN + H+  (cytoplasm)
   Genes: 537970.9.1076_19_17.peg

5. FMN Adenylyltransferase, EC 2.7.7.2
   ATP + FMN + H+ → FAD + Diphosphate  (cytoplasm)
   Genes: 537970.9.1076_19_17.peg

6. diaminohydroxyphosphoribosylaminopryrimidine deaminase (25drapp), EC 3.5.4.26
   2,5-Diamino-6-(ribosylamino)-4-(3H)-pyrimidinone 5-phosphate + H2O + H+ → 5-Amino-6-(5-phosphoribosylamino)uracil + Ammonium  (cytoplasm)
   Genes: 537970.9."1546_2_5.peg or 537970.9.832_4".peg

7. 5-amino-6-(5-phosphoribosylamino)uracil reductase, EC 1.1.1.193
   5-Amino-6-(5-phosphoribosylamino)uracil + H+ + NADPH → 5-Amino-6-(5-phosphoribitylamino)uracil + NADP+  (cytoplasm)
   Genes: 537970.9.1546_2_5.peg

8. pyrimidine phosphatase, EC 3.1.3.-
   5-Amino-6-(5-phosphoribitylamino)uracil + H2O → 4-(1-D-Ribitylamino)-5-aminouracil + phosphate  (cytoplasm)

9. Ferroxidase, EC 1.16.3.1
   4 Fe2+ + 4 H+ + O2 → 4 Fe3+ + 2 H2O  (cytoplasm)
   Genes: 537970.15.peg.326

10. GTP cyclohydrolase II, EC 3.5.4.25
   GTP + 3 H2O → 2,5-Diamino-6-hydroxy-4-(5-phosphoribosylamino)-pyrimidine + Formate + 2 H+ + Diphosphate  (cytoplasm)
   Genes: 537970.9."1438_6.peg or 537970.9.746".peg

11. diaminohydroxyphosphoribosylaminopyrimidine deaminase, EC 3.5.4.26
   2,5-Diamino-6-hydroxy-4-(5-phosphoribosylamino)-pyrimidine + H2O + H+ → 5-Amino-6-(5-phosphoribosylamino)uracil + Ammonium  (cytoplasm)
   Genes: 537970.15.peg.1546 and 537970.15.peg.1546

12. GTP diphosphokinase, EC 2.7.6.5
   ATP + GTP → AMP + Guanosine 3-diphosphate 5-triphosphate + H+  (cytoplasm)
   Genes: 537970.15.peg.376